O-Antigen repeat unit biosynthesis - Actinobacillus porcitonsillarum
KEGG pathway apor00542
Organism: Actinobacillus porcitonsillarum (Prokaryotes > Bacteria > other Gammaproteobacteria > Actinobacillus)
Projected from a reference pathway through KEGG orthologs, so not all of it need apply to this organism.
Class: Metabolism > Glycan biosynthesis and metabolism

## Genes
* DDU33_03705: undecaprenyl-phosphate alpha-N-acetylglucosaminyl 1-phosphate transferase [K02851; EC 2.7.8.33, 2.7.8.35]
